Tetrahydrofolate biosynthesis in Chryseobacterium taiwanense

Class: Cofactor biosynthesis. Proteins placed by automatic annotation (unreviewed entries).

Sub-pathway: 2-amino-4-hydroxy-6-hydroxymethyl-7,8-dihydropteridine diphosphate from 7,8-dihydroneopterin triphosphate
Step 3 of 4: dihydroneopterin aldolase (EC 4.1.2.25). Genes: RM51_09150 (A0A0B4CPN0)
  7,8-dihydroneopterin = 6-hydroxymethyl-7,8-dihydropterin + glycolaldehyde [RHEA:10540]

Sub-pathway: 7,8-dihydrofolate from 2-amino-4-hydroxy-6-hydroxymethyl-7,8-dihydropteridine diphosphate and 4-aminobenzoate
Step 1 of 2: dihydropteroate synthase (EC 2.5.1.15). Genes: RM51_06465 (A0A0B4DIV0)
  (7,8-dihydropterin-6-yl)methyl diphosphate + 4-aminobenzoate = 7,8-dihydropteroate + diphosphate [RHEA:19949]

Sub-pathway: 5,6,7,8-tetrahydrofolate from 7,8-dihydrofolate
Step 1 of 1: dihydrofolate reductase (EC 1.5.1.3). Genes: RM51_16470 (A0A0B4E4Q6)
  (6S)-5,6,7,8-tetrahydrofolate + NADP(+) = 7,8-dihydrofolate + NADPH + H(+) [RHEA:15009]

Not placed at a step:
Other members. Genes: RM51_09320 (A0A0B4D3Q5)
